A KEGG organism pathway
Organism: Legionella cardiaca (Prokaryotes > Bacteria > other Gammaproteobacteria > Legionella)
Projected from a reference pathway through KEGG orthologs, so not all of it need apply to this organism.
Only part of this genome's gene assignments is listed here.

Reaction sequence 1 (genes listed for only part of it)
1. UDP-N-acetyl-alpha-D-glucosamine => UDP-3-O-(3-hydroxytetradecanoyl)-N-acetylglucosamine. (3R)-3-Hydroxytetradecanoyl-[acyl-carrier protein] + UDP-N-acetyl-alpha-D-glucosamine <=> Acyl-carrier protein + UDP-3-O-(3-hydroxytetradecanoyl)-N-acetylglucosamine (R04567, EC 2.3.1.129). Catalysed by UDP-N-acetylglucosamine acyltransferase: lpxA (PXX05_01335).
2. UDP-3-O-(3-hydroxytetradecanoyl)-N-acetylglucosamine => UDP-3-O-(3-hydroxytetradecanoyl)-D-glucosamine. UDP-3-O-(3-hydroxytetradecanoyl)-N-acetylglucosamine + H2O <=> UDP-3-O-(3-hydroxytetradecanoyl)-D-glucosamine + Acetate (R04587, EC 3.5.1.108). Catalysed by UDP-3-O-[3-hydroxymyristoyl] N-acetylglucosamine deacetylase: lpxC (PXX05_00215).
3. UDP-3-O-(3-hydroxytetradecanoyl)-D-glucosamine => UDP-2,3-bis(3-hydroxytetradecanoyl)glucosamine. UDP-3-O-(3-hydroxytetradecanoyl)-D-glucosamine + (3R)-3-Hydroxytetradecanoyl-[acyl-carrier protein] <=> UDP-2,3-bis(3-hydroxytetradecanoyl)glucosamine + Acyl-carrier protein (R04550, EC 2.3.1.191). Catalysed by UDP-3-O-[3-hydroxymyristoyl] glucosamine N-acyltransferase: lpxD (PXX05_01325), lpxD (PXX05_12740).
4. UDP-2,3-bis(3-hydroxytetradecanoyl)glucosamine => Lipid X. UDP-2,3-bis(3-hydroxytetradecanoyl)glucosamine + H2O <=> UMP + Lipid X (R04549, EC 3.6.1.54). Catalysed by UDP-2,3-diacylglucosamine hydrolase: PXX05_06255.
5. UDP-2,3-bis(3-hydroxytetradecanoyl)glucosamine + Lipid X => Lipid A disaccharide. UDP-2,3-bis(3-hydroxytetradecanoyl)glucosamine + Lipid X <=> UDP + Lipid A disaccharide (R04606, EC 2.4.1.182). Catalysed by lipid-A-disaccharide synthase: lpxB (PXX05_05230).
6. Lipid A disaccharide => 2,3,2'3'-Tetrakis(3-hydroxytetradecanoyl)-D-glucosaminyl-1,6-beta-D-glucosamine 1,4'-bisphosphate. ATP + Lipid A disaccharide <=> ADP + 2,3,2'3'-Tetrakis(3-hydroxytetradecanoyl)-D-glucosaminyl-1,6-beta-D-glucosamine 1,4'-bisphosphate (R04657, EC 2.7.1.130). Catalysed by tetraacyldisaccharide 4'-kinase: lpxK (PXX05_09940).
7. 2,3,2'3'-Tetrakis(3-hydroxytetradecanoyl)-D-glucosaminyl-1,6-beta-D-glucosamine 1,4'-bisphosphate => 3-Deoxy-D-manno-octulosonyl-lipid IV(A). 2,3,2'3'-Tetrakis(3-hydroxytetradecanoyl)-D-glucosaminyl-1,6-beta-D-glucosamine 1,4'-bisphosphate + CMP-3-deoxy-D-manno-octulosonate <=> 3-Deoxy-D-manno-octulosonyl-lipid IV(A) + CMP (R04658, EC 2.4.99.12). Catalysed by 3-deoxy-D-manno-octulosonic-acid transferase: waaA (PXX05_09775).
8. 3-Deoxy-D-manno-octulosonyl-lipid IV(A) => KDO2-lipid IVA. 3-Deoxy-D-manno-octulosonyl-lipid IV(A) + CMP-3-deoxy-D-manno-octulosonate <=> KDO2-lipid IVA + CMP (R05074, EC 2.4.99.13). Catalysed by 3-deoxy-D-manno-octulosonic-acid transferase: waaA.
9. KDO2-lipid IVA => Lauroyl-KDO2-lipid IV(A). Dodecanoyl-[acyl-carrier protein] + KDO2-lipid IVA <=> Lauroyl-KDO2-lipid IV(A) + Acyl-carrier protein (R05146, EC 2.3.1.241). Catalysed by Kdo2-lipid IVA lauroyltransferase/acyltransferase: PXX05_11870.
10. Lauroyl-KDO2-lipid IV(A) => KDO2-lipid A. Reaction R05075.

Further reactions
Lipid IIA => Lipid IIB. Palmitoylphosphatidylcholine + Lipid IIA <=> 2-Acyl-sn-glycero-3-phosphocholine + Lipid IIB (R12206, EC 2.3.1.251). Catalysed by lipid IVA palmitoyltransferase: pagP (PXX05_13465).
2,3,2'3'-Tetrakis(3-hydroxytetradecanoyl)-D-glucosaminyl-1,6-beta-D-glucosamine 1,4'-bisphosphate => Lipid IVB. Palmitoylphosphatidylcholine + 2,3,2'3'-Tetrakis(3-hydroxytetradecanoyl)-D-glucosaminyl-1,6-beta-D-glucosamine 1,4'-bisphosphate <=> 2-Acyl-sn-glycero-3-phosphocholine + Lipid IVB (R12187, EC 2.3.1.251). Catalysed by lipid IVA palmitoyltransferase: pagP.
Deacyl-lipid IVA => Deacyl-lipid IVB. Palmitoylphosphatidylcholine + Deacyl-lipid IVA <=> 2-Acyl-sn-glycero-3-phosphocholine + Deacyl-lipid IVB (R12200, EC 2.3.1.251). Catalysed by lipid IVA palmitoyltransferase: pagP.
KDO2-lipid A => C16-KDO2-lipid A. Palmitoylphosphatidylcholine + KDO2-lipid A <=> 2-Acyl-sn-glycero-3-phosphocholine + C16-KDO2-lipid A (R12211, EC 2.3.1.251). Catalysed by lipid IVA palmitoyltransferase: pagP.
Octadecanoyl-[acyl-carrier protein] + H. pylori KDO2-lipid IVA <=> Stearoyl-KDO2-lipid IVA + Acyl-carrier protein (R12193, EC 2.3.1.-). Catalysed by Kdo2-lipid IVA lauroyltransferase/acyltransferase: PXX05_11870.
3-Deoxy-D-manno-octulosonyl-lipid IV(A) + CMP-3-deoxy-D-manno-octulosonate <=> Di[3-deoxy-D-manno-octulosonyl]-lipid IV(A) + CMP (R06285, EC 2.4.99.13). Catalysed by 3-deoxy-D-manno-octulosonic-acid transferase: waaA.

Other genes on the map
PXX05_07785: O-antigen ligase family protein [K02847; EC 2.4.99.26]

Name of this pathway: Lipopolysaccharide biosynthesis - Legionella cardiaca
KEGG pathway lcad00540
Class: Metabolism > Glycan biosynthesis and metabolism
